Organism: Carica papaya
Source: MapMan bin assignment (PLAZA 5.0)

Complex (PIC) module (36):
Cpa.g.sc1.187 Cpa.g.sc10.260 Cpa.g.sc116.7 Cpa.g.sc117.30 Cpa.g.sc117.31 Cpa.g.sc119.20 Cpa.g.sc12.304 Cpa.g.sc13.58 Cpa.g.sc132.54 Cpa.g.sc14.196 Cpa.g.sc16.190 Cpa.g.sc17.146 Cpa.g.sc178.2 Cpa.g.sc182.25 Cpa.g.sc19.202 Cpa.g.sc19.264 Cpa.g.sc2.283 Cpa.g.sc2.77 Cpa.g.sc223.12 Cpa.g.sc25.185 Cpa.g.sc27.36 Cpa.g.sc34.203 Cpa.g.sc37.128 Cpa.g.sc48.127 Cpa.g.sc49.123
Cpa.g.sc5.97 Cpa.g.sc51.21 Cpa.g.sc53.167 Cpa.g.sc78.74 Cpa.g.sc81.88 Cpa.g.sc818.2 Cpa.g.sc82.63 Cpa.g.sc85.14 Cpa.g.sc9.279 Cpa.g.sc9.281 Cpa.g.sc97.57

MRNA loading (13):
Cpa.g.sc200.24, Cpa.g.sc21.171, Cpa.g.sc25.32, Cpa.g.sc26.121, Cpa.g.sc28.141, Cpa.g.sc33.43, Cpa.g.sc37.183, Cpa.g.sc44.11, Cpa.g.sc46.175, Cpa.g.sc5.121, Cpa.g.sc51.133, Cpa.g.sc52.78, Cpa.g.sc55.115

EIF2A-eIF5B initiator tRNA carrier complex (2):
Cpa.g.sc21.188, Cpa.g.sc9.361

MapMan bin: Protein biosynthesis > translation initiation
Identifier: 17.4
Parent bin: Protein biosynthesis
Child terms with annotated genes: Protein biosynthesis > translation initiation > Pre-Initiation Complex (PIC) module (36); Protein biosynthesis > translation initiation > mRNA loading (13); Protein biosynthesis > translation initiation > eIF2A-eIF5B initiator tRNA carrier complex (2)
